L-phenylalanine biosynthesis in Reichenbachiella agariperforans

Class: Amino-acid biosynthesis. Proteins placed by automatic annotation (unreviewed entries).

Sub-pathway: phenylpyruvate from prephenate
Step 1 of 1: prephenate dehydratase (EC 4.2.1.51). Genes: SAMN04488028_101674 (A0A1M6KQZ3)
  prephenate + H(+) = 3-phenylpyruvate + CO2 + H2O [RHEA:21648]
